Coenzyme A biosynthesis in Halalkalibaculum roseum

Class: Cofactor biosynthesis. Proteins placed by automatic annotation (unreviewed entries).

Sub-pathway: CoA from (R)-pantothenate
Step 1 of 5: pantothenate kinase (EC 2.7.1.33). Genes: coaX (G3570_14280, A0A6M1SXP0), coaX (G3570_10560, A0A6M1SYR2)
  (R)-pantothenate + ATP = (R)-4'-phosphopantothenate + ADP + H(+) [RHEA:16373]
Step 3 of 5: phosphopantothenoylcysteine decarboxylase (EC 4.1.1.36); phosphopantothenate--cysteine ligase (CTP) (EC 6.3.2.5). Genes: coaBC (G3570_10670, A0A6M1SXU5)
  N-[(R)-4-phosphopantothenoyl]-L-cysteine + H(+) = (R)-4'-phosphopantetheine + CO2 [RHEA:16793]
  (R)-4'-phosphopantothenate + L-cysteine + CTP = N-[(R)-4-phosphopantothenoyl]-L-cysteine + CMP + diphosphate + H(+) [RHEA:19397]
Step 4 of 5: pantetheine-phosphate adenylyltransferase (EC 2.7.7.3). Genes: coaD (G3570_13170, A0A6M1TBV0)
  (R)-4'-phosphopantetheine + ATP + H(+) = 3'-dephospho-CoA + diphosphate [RHEA:19801]
Step 5 of 5: dephospho-CoA kinase (EC 2.7.1.24). Genes: coaE (G3570_06745, A0A6M1SU17)
  3'-dephospho-CoA + ATP = ADP + CoA + H(+) [RHEA:18245]
